# Pyruvate metabolism - Xanthomonas axonopodis Xac29-1
KEGG pathway xao00620
Organism: Xanthomonas axonopodis Xac29-1 (Prokaryotes > Bacteria > other Gammaproteobacteria > Xanthomonas)
Genes are placed on KEGG's reference pathway by orthology. The organism may not use every step.
Class: Metabolism > Carbohydrate metabolism

## Pyruvate oxidation, pyruvate => acetyl-CoA (module M00307, complete in this genome)
1) Pyruvate + Thiamin diphosphate => 2-(alpha-Hydroxyethyl)thiamine diphosphate. Pyruvate + Thiamin diphosphate <=> 2-(alpha-Hydroxyethyl)thiamine diphosphate + CO2 (R00014, EC 1.2.4.1). Catalysed by pyruvate dehydrogenase E1 component: aceE (XAC29_02935).
2) 2-(alpha-Hydroxyethyl)thiamine diphosphate + Enzyme N6-(lipoyl)lysine <=> [Dihydrolipoyllysine-residue acetyltransferase] S-acetyldihydrolipoyllysine + Thiamin diphosphate (R03270, EC 1.2.4.1). Catalysed by pyruvate dehydrogenase E1 component: aceE.
3) [Dihydrolipoyllysine-residue acetyltransferase] S-acetyldihydrolipoyllysine <=> Acetyl-CoA + Enzyme N6-(dihydrolipoyl)lysine. Acetyl-CoA + Enzyme N6-(dihydrolipoyl)lysine <=> CoA + [Dihydrolipoyllysine-residue acetyltransferase] S-acetyldihydrolipoyllysine (R02569, EC 2.3.1.12). Catalysed by pyruvate dehydrogenase E2 component (dihydrolipoyllysine-residue acetyltransferase): XAC29_18635.
- Alternative to steps 1-3: Pyruvate => Acetyl-CoA. Pyruvate + CoA + NAD+ <=> Acetyl-CoA + CO2 + NADH + H+ (R00209, EC 1.2.1.104). Catalysed by pyruvate dehydrogenase E1 component: aceE; dihydrolipoyl dehydrogenase: XAC29_07735, XAC29_18625; pyruvate dehydrogenase E2 component (dihydrolipoyllysine-residue acetyltransferase): XAC29_18635.
4) Enzyme N6-(dihydrolipoyl)lysine <=> Enzyme N6-(lipoyl)lysine. Enzyme N6-(dihydrolipoyl)lysine + NAD+ <=> Enzyme N6-(lipoyl)lysine + NADH + H+ (R07618, EC 1.8.1.4). Catalysed by dihydrolipoyl dehydrogenase: XAC29_07735, XAC29_18625.

## CAM (Crassulacean acid metabolism), dark (module M00168, complete in this genome)
1) Phosphoenolpyruvate + CO2 => Oxaloacetate. Orthophosphate + Oxaloacetate <=> H2O + Phosphoenolpyruvate + CO2 (R00345, EC 4.1.1.31). Catalysed by phosphoenolpyruvate carboxylase: XAC29_04110.
2) Oxaloacetate <=> (S)-Malate. (S)-Malate + NAD+ <=> Oxaloacetate + NADH + H+ (R00342, EC 1.1.1.37). Catalysed by malate dehydrogenase: XAC29_05090.

## Further reactions
- (S)-Malate <=> Pyruvate + CO2. (S)-Malate + NADP+ <=> Pyruvate + CO2 + NADPH + H+ (R00216, EC 1.1.1.40). Catalysed by malate dehydrogenase (oxaloacetate-decarboxylating)(NADP+): XAC29_17670.
- Pyruvate <=> Phosphoenolpyruvate. ATP + Pyruvate + H2O <=> AMP + Phosphoenolpyruvate + Orthophosphate (R00199, EC 2.7.9.2). Catalysed by pyruvate, water dikinase: XAC29_10340.
- Phosphoenolpyruvate => Pyruvate. ATP + Pyruvate <=> ADP + Phosphoenolpyruvate (R00200, EC 2.7.1.40). Catalysed by pyruvate kinase: XAC29_17045.
- Acetyl phosphate => Acetate. Acetyl phosphate + H2O <=> Acetate + Orthophosphate (R00317, EC 3.6.1.7). Catalysed by acylphosphatase: XAC29_04775.
- Acetate <=> Acetyl adenylate. ATP + Acetate <=> Diphosphate + Acetyl adenylate (R00316, EC 6.2.1.1). Catalysed by acetyl-CoA synthetase: XAC29_21040.
- Acetyl adenylate <=> Acetyl-CoA. Acetyl adenylate + CoA <=> AMP + Acetyl-CoA (R00236, EC 6.2.1.1). Catalysed by acetyl-CoA synthetase: XAC29_21040.
- Acetyl-CoA => Acetoacetyl-CoA. 2 Acetyl-CoA <=> CoA + Acetoacetyl-CoA (R00238, EC 2.3.1.9). Catalysed by acetyl-CoA C-acetyltransferase: XAC29_01100, XAC29_06800.
- Acetyl-CoA => (S)-Malate. (S)-Malate + CoA <=> Acetyl-CoA + H2O + Glyoxylate (R00472, EC 2.3.3.9). Catalysed by malate synthase: XAC29_01315.
- Pyruvate => Acetate. Pyruvate + Ubiquinone + H2O <=> Acetate + Ubiquinol + CO2 (R03145, EC 1.2.5.1). Catalysed by pyruvate dehydrogenase (quinone): XAC29_01155.
- Acetyl-CoA => Malonyl-CoA. ATP + Acetyl-CoA + HCO3- <=> ADP + Orthophosphate + Malonyl-CoA (R00742, EC 6.4.1.2). Catalysed by acetyl-CoA carboxylase, biotin carboxylase subunit: XAC29_02695; acetyl-CoA carboxylase carboxyl transferase subunit alpha: XAC29_07095; acetyl-CoA carboxylase carboxyl transferase subunit beta: XAC29_13840; acetyl-CoA carboxylase biotin carboxyl carrier protein: XAC29_02705.
- Acetyl-CoA => alpha-Isopropylmalate. alpha-Isopropylmalate + CoA <=> Acetyl-CoA + 3-Methyl-2-oxobutanoic acid + H2O (R01213, EC 2.3.3.13). Catalysed by 2-isopropylmalate synthase: XAC29_17595.
- Phosphoenolpyruvate => Pyruvate. Nucleoside triphosphate + Pyruvate <=> NDP + Phosphoenolpyruvate (R02320, EC 2.7.1.40). Catalysed by pyruvate kinase: XAC29_17045.
- (S)-Malate <=> Fumarate. (S)-Malate <=> Fumarate + H2O (R01082, EC 4.2.1.2). Catalysed by fumarate hydratase, class I: XAC29_07365; fumarate hydratase, class II: fumC (XAC29_07780).
- (S)-Lactate => Pyruvate. (S)-Lactate + 2 Ferricytochrome c <=> Pyruvate + 2 Ferrocytochrome c + 2 H+ (R00196, EC 1.1.2.3). Catalysed by L-lactate dehydrogenase (cytochrome): lldD (XAC29_00670).
- Ethanol <=> Acetaldehyde. Ethanol + NADP+ <=> Acetaldehyde + NADPH + H+ (R00746, EC 1.1.1.2). Catalysed by alcohol dehydrogenase (NADP+): XAC29_00160.
- Acetaldehyde <=> Acetate. Acetaldehyde + NAD+ + H2O <=> Acetate + NADH + H+ (R00710, EC 1.2.1.3). Catalysed by aldehyde dehydrogenase (NAD+): XAC29_21380, XAC29_04490.
- Acetaldehyde <=> Acetate. Acetaldehyde + NADP+ + H2O <=> Acetate + NADPH + H+ (R00711, EC 1.2.1.-). Catalysed by aldehyde dehydrogenase: XAC29_00645.
- Ethanol <=> Acetaldehyde. Ethanol + NAD+ <=> Acetaldehyde + NADH + H+ (R00754, EC 1.1.1.1). Catalysed by alcohol dehydrogenase: XAC29_14405; S-(hydroxymethyl)glutathione dehydrogenase / alcohol dehydrogenase: XAC29_03735, XAC29_03310.
- (R)-S-Lactoylglutathione => (R)-Lactate. (R)-S-Lactoylglutathione + H2O <=> Glutathione + (R)-Lactate (R01736, EC 3.1.2.6). Catalysed by hydroxyacylglutathione hydrolase: XAC29_05475.
- (R)-S-Lactoylglutathione <=> Methylglyoxal. (R)-S-Lactoylglutathione <=> Glutathione + Methylglyoxal (R02530, EC 4.4.1.5). Catalysed by lactoylglutathione lyase: XAC29_18495.

## Other genes on the map
- XAC29_13890: 2-hydroxyacid dehydrogenase [K00090; EC 1.1.1.79, 1.1.1.81, 1.1.1.215]

## Compounds on the reference map, across all species
Pyruvate; Acetyl-CoA; Acetate; Oxaloacetate; Succinate; Formate; Thiamin diphosphate; Phosphoenolpyruvate; Malonyl-CoA; Acetaldehyde; Fumarate; (S)-Malate; (S)-Lactate; Acetyl phosphate; (R)-Lactate; Acetoacetyl-CoA; (S)-Lactaldehyde; Ethanol; Methylglyoxal; (R)-Lactaldehyde; (R)-2-Hydroxybutane-1,2,4-tricarboxylate; (R)-2-Ethylmalate; alpha-Isopropylmalate; Acetylenedicarboxylate; (R)-S-Lactoylglutathione; 2-Hydroxyethylenedicarboxylate; 2-(alpha-Hydroxyethyl)thiamine diphosphate; Acetyl adenylate; 2-Propylmalate; Enzyme N6-(lipoyl)lysine; Enzyme N6-(dihydrolipoyl)lysine; [Dihydrolipoyllysine-residue acetyltransferase] S-acetyldihydrolipoyllysine

## Modules complete in this genome
- CAM (Crassulacean acid metabolism), dark (M00168)
- Pyruvate oxidation, pyruvate => acetyl-CoA (M00307)

## Related pathways
- Glycolysis / Gluconeogenesis; Citrate cycle (TCA cycle); Fatty acid biosynthesis; Alanine, aspartate and glutamate metabolism; Glycine, serine and threonine metabolism; Valine, leucine and isoleucine biosynthesis; Lysine biosynthesis; Glyoxylate and dicarboxylate metabolism; Propanoate metabolism; Butanoate metabolism; Nicotinate and nicotinamide metabolism
